Threonine biosynthesis in Janibacter indicus YFY001

Genome GCF_001889125.1 (Actinomycetota); 3 of 3 orthologous groups present.

- ThrB, Homoserine kinase (COG0083; EC 2.7.1.39): ASJ30_RS04225 (WP_083546018.1, 313 aa)
- SrkA, Homoserine kinase (COG2334; EC 2.7.1.39): ASJ30_RS06425 (WP_072624373.1, 389 aa)
- ThrC, Threonine synthase (COG0498; EC 4.2.3.1): ASJ30_RS04220 (WP_072623988.1, 367 aa)
